L-phenylalanine biosynthesis in Taibaiella chishuiensis

Class: Amino-acid biosynthesis. Proteins placed by automatic annotation (unreviewed entries).

Sub-pathway: phenylpyruvate from prephenate
Step 1 of 1: prephenate dehydratase (EC 4.2.1.51). Genes: B0I18_103137 (A0A2P8D5R5)
  prephenate + H(+) = 3-phenylpyruvate + CO2 + H2O [RHEA:21648]
